# Riboflavin metabolism - Pseudomonas tremae
KEGG pathway ptre00740
Organism: Pseudomonas tremae (Prokaryotes > Bacteria > other Gammaproteobacteria > Pseudomonas)
The steps and any description are KEGG's general ones. This genome's genes are matched to them by orthology.
Only part of this genome's gene assignments is listed here.
Class: Metabolism > Metabolism of cofactors and vitamins

Riboflavin biosynthesis, plants and bacteria, GTP => riboflavin/FMN/FAD (module M00125, complete in this genome):
(1) GTP => 2,5-Diamino-6-(5-phospho-D-ribosylamino)pyrimidin-4(3H)-one. GTP + 4 H2O <=> Formate + 2,5-Diamino-6-(5-phospho-D-ribosylamino)pyrimidin-4(3H)-one + 2 Orthophosphate (R00425, EC 3.5.4.25). Catalysed by GTP cyclohydrolase II: ribA (I9H09_03755); 3,4-dihydroxy 2-butanone 4-phosphate synthase / GTP cyclohydrolase II: ribB (I9H09_03735).
(2) 2,5-Diamino-6-(5-phospho-D-ribosylamino)pyrimidin-4(3H)-one => 5-Amino-6-(5'-phosphoribosylamino)uracil. 2,5-Diamino-6-(5-phospho-D-ribosylamino)pyrimidin-4(3H)-one + H2O <=> 5-Amino-6-(5'-phosphoribosylamino)uracil + Ammonia (R03459, EC 3.5.4.26). Catalysed by diaminohydroxyphosphoribosylaminopyrimidine deaminase / 5-amino-6-(5-phosphoribosylamino)uracil reductase: ribD (I9H09_03725).
(3) 5-Amino-6-(5'-phosphoribosylamino)uracil => 5-Amino-6-(5'-phospho-D-ribitylamino)uracil. 5-Amino-6-(5'-phospho-D-ribitylamino)uracil + NADP+ <=> 5-Amino-6-(5'-phosphoribosylamino)uracil + NADPH + H+ (R03458, EC 1.1.1.193). Catalysed by diaminohydroxyphosphoribosylaminopyrimidine deaminase / 5-amino-6-(5-phosphoribosylamino)uracil reductase: ribD.
(4) 5-Amino-6-(5'-phospho-D-ribitylamino)uracil => 5-Amino-6-(1-D-ribitylamino)uracil. Reaction R07280.
(5) New starting compound: D-Ribulose 5-phosphate => L-3,4-Dihydroxybutan-2-one 4-phosphate. D-Ribulose 5-phosphate <=> L-3,4-Dihydroxybutan-2-one 4-phosphate + Formate (R07281, EC 4.1.99.12). Catalysed by 3,4-dihydroxy 2-butanone 4-phosphate synthase / GTP cyclohydrolase II: ribB.
(6) 5-Amino-6-(1-D-ribitylamino)uracil + L-3,4-Dihydroxybutan-2-one 4-phosphate => 6,7-Dimethyl-8-(D-ribityl)lumazine. Reaction R04457.
(7) 6,7-Dimethyl-8-(D-ribityl)lumazine => Riboflavin. Reaction R00066.
(8) Riboflavin => FMN. ATP + Riboflavin <=> ADP + FMN (R00549, EC 2.7.1.26). Catalysed by riboflavin kinase / FMN adenylyltransferase: ribF (I9H09_02560).
(9) FMN => FAD. ATP + FMN <=> Diphosphate + FAD (R00161, EC 2.7.7.2). Catalysed by riboflavin kinase / FMN adenylyltransferase: ribF.

Further reactions:
Reduced FMN => Dimethylbenzimidazole. Reduced FMN + Oxygen <=> Dimethylbenzimidazole + D-Erythrose 4-phosphate + H2O (R09083, EC 1.13.11.79). Catalysed by 5,6-dimethylbenzimidazole synthase: bluB (I9H09_07530).
FMN => Reduced FMN. Reduced FMN + NADP+ <=> FMN + NADPH + H+ (R05706, EC 1.5.1.38). Catalysed by FMN reductase: ssuE (I9H09_10550).
Dimethylallyl diphosphate => Dimethylallyl phosphate. Dimethylallyl diphosphate + H2O <=> Dimethylallyl phosphate + Orthophosphate (R12896, EC 3.6.1.-). Catalysed by ADP-ribose diphosphatase: I9H09_21505.

Modules complete in this genome:
Riboflavin biosynthesis, plants and bacteria, GTP => riboflavin/FMN/FAD (M00125)
